MapMan bin: Cytoskeleton organisation > actin and tubulin folding > CCT chaperonin folding complex > subunit epsilon (CCT5)
Species: Asparagus officinalis
Database: MapMan bin assignment (PLAZA 5.0)
Identifier: 20.3.1.5
Parent bin: Cytoskeleton organisation > actin and tubulin folding > CCT chaperonin folding complex

Genes assigned to this bin (1):
- evm.TU.AsparagusV1_08.1049.V1.1
